A KEGG organism pathway
Organism: Pukyongia salina (Prokaryotes > Bacteria > Bacteroidota > Pukyongia)
Projected from a reference pathway through KEGG orthologs, so not all of it need apply to this organism.
Only part of this genome's gene assignments is listed here.

## Genes
  dnaB (C5O00_10135): replicative DNA helicase [K02314; EC 5.6.2.3]
  dnaG (C5O00_08465): DNA primase [K02316; EC 2.7.7.101]
  C5O00_03765: DNA polymerase I [K02335; EC 2.7.7.7]
  dnaN (C5O00_11825): DNA polymerase III subunit beta [K02338; EC 2.7.7.7]
  holA (C5O00_10795): DNA polymerase III subunit delta [K02340; EC 2.7.7.7]
  C5O00_10475: exonuclease [K02342; EC 2.7.7.7]
  C5O00_12185: DNA polymerase III subunit gamma/tau [K02343; EC 2.7.7.7]
  C5O00_03560: Holliday junction branch migration protein RuvA [K03550]
  recA (C5O00_05550): recombination protein RecA [K03553]
  recO (C5O00_04510): DNA repair protein RecO (recombination protein O) [K03584]
  recN (C5O00_10420): DNA repair protein RecN (Recombination protein N) [K03631]
  C5O00_10765: ATP-dependent DNA helicase [K03657; EC 5.6.2.4]
  priA (C5O00_14070): primosomal protein N' (replication factor Y) (superfamily II helicase) [K04066; EC 5.6.2.4]
  recJ (C5O00_04965): single-stranded-DNA-specific exonuclease [K07462; EC 3.1.-.-]

The pathway described above: Homologous recombination - Pukyongia salina
KEGG pathway aue03440
Class: Genetic Information Processing > Replication and repair
